L-methionine biosynthesis via salvage pathway in Pleomorphomonas diazotrophica

Class: Amino-acid biosynthesis. Proteins placed by automatic annotation (unreviewed entries).

Sub-pathway: L-methionine from S-methyl-5-thio-alpha-D-ribose 1-phosphate
Step 1 of 6: S-methyl-5-thioribose-1-phosphate isomerase (EC 5.3.1.23). Genes: mtnA (CXZ10_09645, A0A1I4VM73)
  5-(methylsulfanyl)-alpha-D-ribose 1-phosphate = 5-(methylsulfanyl)-D-ribulose 1-phosphate [RHEA:19989]
